Folate biosynthesis in Acetobacter pasteurianus IFO 3283-01

Genome GCF_000010825.1 (Alphaproteobacteria); 5 of 9 orthologous groups present.

- FolE, GTP cyclohydrolase I (COG0302; EC 3.5.4.16): APA01_RS09325 (WP_003630067.1, 203 aa)
  GTP + H2O = 7,8-dihydroneopterin 3'-triphosphate + formate + H(+)
- FolB, Dihydroneopterin aldolase (COG1539; EC 4.1.2.25): APA01_RS00280 (WP_003624885.1, 133 aa)
  7,8-dihydroneopterin = 6-hydroxymethyl-7,8-dihydropterin + glycolaldehyde
- FolK, 7,8-dihydro-6-hydroxymethylpterin-pyrophosphokinase (COG0801; EC 2.7.6.3): APA01_RS03255 (WP_012812617.1, 170 aa)
  6-hydroxymethyl-7,8-dihydropterin + ATP = (7,8-dihydropterin-6-yl)methyl diphosphate + AMP + H(+)
- FolP, Dihydropteroate synthase (COG0294; EC 2.5.1.15): APA01_RS13270 (WP_014457599.1, 362 aa)
  (7,8-dihydropterin-6-yl)methyl diphosphate + 4-aminobenzoate = 7,8-dihydropteroate + diphosphate
- FolC, Folylpolyglutamate synthase/Dihydrofolate synthase (COG0285; EC 6.3.2.12;EC 6.3.2.17): APA01_RS13230 (WP_014457593.1, 445 aa)
  7,8-dihydropteroate + L-glutamate + ATP = 7,8-dihydrofolate + ADP + phosphate + H(+); (6S)-5,6,7,8-tetrahydrofolyl-(gamma-L-Glu)(n) + L-glutamate + ATP = (6S)-5,6,7,8-tetrahydrofolyl-(gamma-L-Glu)(n+1) + ADP + phosphate + H(+)
Not found in this genome: FolE2 (COG1469), NIF3 (COG0327), PhoA (COG1785), FolA (COG0262)
